Organism: Sus scrofa

Inferred computationally, by protein orthology, from the curated human pathway; names of forms and residue numbers follow that pathway's proteins.

Steps, following the curated links (steps without a link are placed after those that make their inputs), forming a cycle whose starting point here is arbitrary:

(1) glycine + O2 => glyoxylate + H2O2 + NH4+
H2O + O2 + Gly → glyoxylate + H2O2 + NH4+
Location: peroxisomal matrix
Enzyme or catalyst: DAO dimer, D-amino-acid oxidase activity (EC 1.4.3.3)
Where:
  Gly = glycine zwitterion
  DAO dimer = complex of 2 D-amino-acid oxidase:FAD complex
  D-amino-acid oxidase:FAD complex = complex of DAO, FAD(3-)
References, PMID: 17088322, 16616139
Followed by: step 2, step 5, step 4
Leads on, in another pathway, to: 2 H2O2 => O2 + 2 H2O

(2) glyoxylate + NADPH + H+ => glycolate + NADP+
NADPH + glyoxylate + H+ → NADP+ + glycolate
Location: peroxisomal matrix
Enzyme or catalyst: GRHPR, glyoxylate reductase (NADPH) activity (EC 1.1.1.79)
References, PMID: 10524214, 10484776
Followed by: step 3

(3) glycolate + O2 => glyoxylate + H2O2
O2 + glycolate → glyoxylate + H2O2
Location: peroxisomal matrix
Enzyme or catalyst: HAO1 tetramer, (S)-2-hydroxy-acid oxidase activity (EC 1.1.3.15)
Where:
  HAO1 tetramer = complex of 4 Hydroxyacid oxidase 1:Flavin mononucleotide complex
  Hydroxyacid oxidase 1:Flavin mononucleotide complex = complex of FMN, HAO1
References, PMID: 17669354, 10777549, 18215067, 10978532
Followed by: step 5, step 4
Leads on, in another pathway, to: 2 H2O2 => O2 + 2 H2O

(4) glyoxylate + L-alanine => glycine + pyruvate
glyoxylate + L-alanine → PYR + Gly
Location: peroxisomal matrix
Enzyme or catalyst: AGXT dimer, L-alanine:glyoxylate transaminase activity (EC 2.6.1.44)
Where:
  L-alanine = L-alanine zwitterion
  PYR = pyruvate
  AGXT dimer = complex of 2 PXLP-AGXT
  PXLP-AGXT: with N6-pyridoxal phosphate-L-lysine at 209
References, PMID: 3416563, 12899834, 1703535, 15802217, 2363689
Followed by: step 1

(5) Conversion of glyoxylate to oxalate
glyoxylate + H2O + O2 → H2O2 + OX
Location: peroxisomal matrix
Enzyme or catalyst: HAO1 tetramer, glyoxylate oxidase activity (EC 1.2.3.5)
Where:
  OX = oxalate(2-)
References, PMID: 17669354, 10777549, 18215067, 10978532
Leads on, in another pathway, to: 2 H2O2 => O2 + 2 H2O

(6) PRODH2:FAD dimer dehydrogenates HPRO to 1-pyrroline-3-hydroxy-5-carboxylate
quinone + HPRO → 1PYR-3OH-5COOH + H+ + quinol
Location: mitochondrial matrix
Enzyme or catalyst: PRODH2 dimer [mitochondrial inner membrane], proline dehydrogenase activity (EC 1.5.5.2)
Where:
  quinone = 1,4-benzoquinones
  HPRO = trans-4-hydroxy-L-proline zwitterion
  1PYR-3OH-5COOH = (3R,5S)-1-pyrroline-3-hydroxy-5-carboxylate
  quinol = hydroquinones
  PRODH2 dimer = complex of 2 PRODH2:FAD
  PRODH2:FAD = complex of FAD, PRODH2
References, PMID: 13681368, 6250440, 12865426, 25697095
Followed by: step 7

(7) ALDH4A1 converts 1PYR-3OH-5COOH to 4-OH-L-glutamate
NAD + 1PYR-3OH-5COOH + 2 H2O → NADH + 4OH-L-Glu + H+
Location: mitochondrial matrix
Enzyme or catalyst: ALDH4A1 dimer, L-glutamate gamma-semialdehyde dehydrogenase (NAD+) activity (EC 1.2.1.88)
Where:
  4OH-L-Glu = erythro-4-hydroxy-L-glutamate(1-)
  ALDH4A1 dimer = complex of 2 ALDH4A1
References, PMID: 13681370, 22516612, 500817
Followed by: step 8

(8) PXLP-K279-GOT2 dimer transaminates 4-OH-L-glutamate to 4-hydroxy-2-oxoglutarate (HOG)
4OH-L-Glu + 2OG → L-Glu + HOG
Location: mitochondrial matrix
Enzyme or catalyst: GOT2 dimer, (4S)-4-hydroxy-L-glutamate:2-oxoglutarate transaminase activity (EC 2.6.1.23)
Where:
  2OG = 2-oxoglutarate(2-)
  L-Glu = L-glutamate(1-)
  HOG = D-4-hydroxy-2-oxoglutarate(2-)
  GOT2 dimer = complex of 2 PXLP-K279-GOT2
  PXLP-K279-GOT2: with N6-pyridoxal phosphate-L-lysine at 279
References, PMID: 13948827, 14170323
Followed by: step 9

(9) (4R)-4-hydroxy-2-oxoglutarate => glyoxylate + pyruvate
HOG → PYR + glyoxylate
Location: mitochondrial matrix
Enzyme or catalyst: HOGA1 tetramer, (R,S)-4-hydroxy-2-oxoglutarate aldolase activity (EC 4.1.3.16)
Where:
  HOGA1 tetramer = complex of 4 HOGA1
References, PMID: 21998747
Followed by: step 10

(10) glyoxylate + L-alanine => glycine + pyruvate
L-Ala + glyoxylate → PYR + Gly
Location: mitochondrial matrix
Enzyme or catalyst: AGXT2 tetramer, L-alanine:glyoxylate transaminase activity (EC 2.6.1.44)
Where:
  L-Ala = L-alanine zwitterion
  AGXT2 tetramer = complex of 4 PXLP-AGXT2
  PXLP-AGXT2: with N6-pyridoxal phosphate-L-lysine at 350
References, PMID: 2158891, 20018850
Leads on, in another pathway, to: PXLP-K754-GLDC dimer decarboxylates Gly

(11) GNMT tetramer transfers methyl group from AdoMet to Gly to form AdoHyc and SARC
L-glycine + SAM → H+ + SAH + SARC
Location: cytosol
Enzyme or catalyst: GNMT tetramer, glycine N-methyltransferase activity (EC 2.1.1.20)
Where:
  L-glycine = glycine zwitterion
  SAM = S-adenosyl-L-methionine zwitterion
  SAH = S-adenosyl-L-homocysteine zwitterion
  SARC = sarcosine zwitterion
  GNMT tetramer = complex of 4 GNMT
References, PMID: 15340920

(12) DDO oxidizes D-Asp to OA
H2O + O2 + D-Aspartate(-1) → OA + H2O2 + NH4+
Location: peroxisomal matrix
Enzyme or catalyst: DDO:FAD, D-aspartate oxidase activity (EC 1.4.3.1)
Where:
  D-Aspartate(-1) = D-aspartate(1-)
  OA = oxaloacetate(2-)
  DDO:FAD = complex of A0A8D0SGQ9, FAD(3-)
References, PMID: 9820813, 1601857, 25747990, 9163533, 20603179

Genes (sub-pathways included) (18): A0A8D0SGQ9, AGXT, AGXT2, ALDH4A1, AMT, DAO, DLD, DLST, GCSH, GLDC, GNMT, GOT2, GRHPR, HAO1, HOGA1, KGD4, OGDH, PRODH2

Pathway: Glyoxylate metabolism and glycine degradation
Reactome R-SSC-389661; GO: carboxylic acid metabolic process (GO:0019752)

Parent pathway: Amino acid and derivative metabolism
Contains the pathways:
- Glycine degradation

References, PMID: 15956068